Organism: Phytophthora infestans T30-4. Proteins placed by automatic annotation (unreviewed entries).

Other members. Genes: PITG_09470 (D0NC30), PITG_09476 (D0NC36)

Pathway: L-arabinan degradation (glycan metabolism) in Phytophthora infestans T30-4.
